Pentose phosphate pathway in Mycetohabitans endofungorum

Class: Carbohydrate degradation. Proteins placed by automatic annotation (unreviewed entries).

Sub-pathway: D-ribose 5-phosphate from D-ribulose 5-phosphate (non-oxidative stage)
Step 1 of 1: ribose-5-phosphate isomerase (EC 5.3.1.6). Genes: rpiA (B0O95_104144, A0A2P5KBV1)
  aldehydo-D-ribose 5-phosphate = D-ribulose 5-phosphate [RHEA:14657]

Sub-pathway: D-glyceraldehyde 3-phosphate and beta-D-fructose 6-phosphate from D-ribose 5-phosphate and D-xylulose 5-phosphate (non-oxidative stage)
Step 2 of 3: transaldolase (EC 2.2.1.2). Genes: tal (B0O95_10321, A0A2P5KC92)
  D-sedoheptulose 7-phosphate + D-glyceraldehyde 3-phosphate = D-erythrose 4-phosphate + beta-D-fructose 6-phosphate [RHEA:17053]

Sub-pathway: D-ribulose 5-phosphate from D-glucose 6-phosphate (oxidative stage)
Step 1 of 3: glucose-6-phosphate dehydrogenase (NADP(+)) (EC 1.1.1.49); glucose-6-phosphate dehydrogenase [NAD(P)(+)] (EC 1.1.1.363). Genes: zwf (B0O95_10495, A0A2P5KBX6), zwf (B0O95_10362, A0A2P5KCD2)
  D-glucose 6-phosphate + NADP(+) = 6-phospho-D-glucono-1,5-lactone + NADPH + H(+) [RHEA:15841]
Step 2 of 3: 6-phosphogluconolactonase (EC 3.1.1.31). Genes: pgl (B0O95_10361, A0A2P5KCE5)
  6-phospho-D-glucono-1,5-lactone + H2O = 6-phospho-D-gluconate + H(+) [RHEA:12556]
Step 3 of 3: phosphogluconate dehydrogenase (NADP(+)-dependent, decarboxylating) (EC 1.1.1.44). Genes: B0O95_11719 (A0A2P5K772)
  6-phospho-D-gluconate + NADP(+) = D-ribulose 5-phosphate + CO2 + NADPH [RHEA:10116]
